# D-Amino acid metabolism - Leifsonia xyli subsp. xyli CTCB07
KEGG pathway lxx00470
Organism: Leifsonia xyli subsp. xyli CTCB07 (Prokaryotes > Bacteria > Actinomycetota > Leifsonia)
Genes are placed on KEGG's reference pathway by orthology. The organism may not use every step.
Class: Metabolism > Metabolism of other amino acids

Reactions:
* L-Alanine <=> D-Alanine (R00401, EC 5.1.1.1). Catalysed by alanine racemase: alr (Lxx10330), alr (Lxx10340), alr (Lxx19950).
* D-Alanine => D-Alanyl-D-alanine. ATP + 2 D-Alanine <=> ADP + Orthophosphate + D-Alanyl-D-alanine (R01150, EC 6.3.2.4). Catalysed by D-alanine-D-alanine ligase: ddlA (Lxx09710).
* D-Glutamine => D-Glutamate. D-Glutamine + H2O <=> D-Glutamate + Ammonia (R01579, EC 3.5.1.2). Catalysed by phosphoribosylformylglycinamidine synthase subunit PurQ / glutaminase: purQ (Lxx22970).
* D-Glutamate => UDP-N-acetylmuramoyl-L-alanyl-D-glutamate. ATP + UDP-N-acetylmuramoyl-L-alanine + D-Glutamate <=> ADP + Orthophosphate + UDP-N-acetylmuramoyl-L-alanyl-D-glutamate (R02783, EC 6.3.2.9). Catalysed by UDP-N-acetylmuramoylalanine--D-glutamate ligase: murD (Lxx15280).
* L-Glutamate <=> D-Glutamate (R00260, EC 5.1.1.3). Catalysed by glutamate racemase: murI (Lxx13590).
* LL-2,6-Diaminoheptanedioate <=> meso-2,6-Diaminoheptanedioate (R02735, EC 5.1.1.7). Catalysed by diaminopimelate epimerase: dapF (Lxx15970).
* meso-2,6-Diaminoheptanedioate => L-Lysine. meso-2,6-Diaminoheptanedioate <=> L-Lysine + CO2 (R00451, EC 4.1.1.20). Catalysed by diaminopimelate decarboxylase: lysA (Lxx06860).

Compounds on the reference map, across all species:
Pyruvate; L-Glutamate; 2-Oxoglutarate; Oxaloacetate; Glycine; L-Alanine; L-Lysine; L-Aspartate; L-Arginine; L-Glutamine; L-Serine; L-Methionine; L-Ornithine; L-Phenylalanine; Acetaldehyde; L-Cysteine; D-Alanine; Putrescine; L-Histidine; L-Proline; Phenylpyruvate; L-Threonine; D-Glutamate; D-Aspartate; 5-Aminopentanoate; 2,5-Dioxopentanoate; D-Ornithine; N-Acetyl-L-glutamate; LL-2,6-Diaminoheptanedioate; meso-2,6-Diaminoheptanedioate; UDP-N-acetylmuramoyl-L-alanyl-D-glutamate; D-Lysine; D-Serine; D-Proline; D-Arginine; D-Cysteine; D-Glutamine; D-Threonine; D-Methionine; D-Alanyl-D-alanine; 5-Amino-2-oxopentanoic acid; Hydroxyproline; 4-Methylthio-2-oxobutanoic acid; Bacitracin; Cadaverine; D-Lombricine; 5-Oxo-D-proline; D-Phenylalanine; N-Phospho-D-lombricine; 6-Amino-2-oxohexanoate; 2-Amino-4-oxopentanoic acid; cis-4-Hydroxy-D-proline; 1-Pyrroline-2-carboxylate; 5-Guanidino-2-oxopentanoate; 5-D-Glutamyl-D-glutamyl-peptide; (2R,4S)-2,4-Diaminopentanoate; O-D-Alanyl-poly(ribitol phosphate); 1-Pyrroline-4-hydroxy-2-carboxylate; D-Alanyl-alanyl-poly(glycerolphosphate); (2R,5S)-2,5-Diaminohexanoate; N-Acetyl-D-phenylalanine; 2-Amino-5-oxohexanoate; Linatine; 2-Oxo-4-hydroxy-5-aminovalerate; Pyrrole-2-carboxylate; D-Histidine; Staphylopine; (2S)-2-Amino-4-{[(1R)-1-carboxy-2-(1H-imidazol-4-yl)ethyl]amino}butanoate; N-Acetyl-D-glutamate

Related pathways:
* Glycolysis / Gluconeogenesis; Citrate cycle (TCA cycle); Alanine, aspartate and glutamate metabolism; Glycine, serine and threonine metabolism; Cysteine and methionine metabolism; Lysine biosynthesis; Lysine degradation; Arginine and proline metabolism; Histidine metabolism; Phenylalanine metabolism; Peptidoglycan biosynthesis; Pyruvate metabolism
